Phospholipid biosynthesis in Cereibacter sphaeroides KD131 KCTC 12085

Genome GCF_000021005.1 (Alphaproteobacteria); 7 of 8 orthologous groups present.

- PlsC, 1-acyl-sn-glycerol-3-phosphate acyltransferase (COG0204; EC 2.3.1.51): RSKD131_RS10150 (WP_015921186.1, 241 aa), RSKD131_RS15340 (WP_012640806.1, 274 aa)
  a 1-acyl-sn-glycero-3-phosphate + an acyl-CoA = a 1,2-diacyl-sn-glycero-3-phosphate + CoA
- CdsA, CDP-diglyceride synthetase (COG0575; EC 2.7.7.41): RSKD131_RS04935 (WP_002719858.1, 273 aa)
  a 1,2-diacyl-sn-glycero-3-phosphate + CTP + H(+) = a CDP-1,2-diacyl-sn-glycerol + diphosphate
- Cls, Phosphatidylserine/phosphatidylglycerophosphate/cardiolipin synthase (COG1502; EC 2.7.8.8): RSKD131_RS06890 (WP_015920732.1, 483 aa), RSKD131_RS08720 (WP_015920981.1, 516 aa)
  a CDP-1,2-diacyl-sn-glycerol + L-serine = a 1,2-diacyl-sn-glycero-3-phospho-L-serine + CMP + H(+)
- Psd, Phosphatidylserine decarboxylase (COG0688; EC 4.1.1.65): RSKD131_RS10065 (WP_280513560.1, 245 aa)
  a 1,2-diacyl-sn-glycero-3-phospho-L-serine + H(+) = a 1,2-diacyl-sn-glycero-3-phosphoethanolamine + CO2
- PgsA, Phosphatidylglycerophosphate synthase (COG0558; EC 2.7.8.5): RSKD131_RS07420 (WP_015920801.1, 202 aa), RSKD131_RS11980 (WP_002721439.1, 221 aa), RSKD131_RS15230 (WP_041670743.1, 227 aa)
  a CDP-1,2-diacyl-sn-glycerol + sn-glycerol 3-phosphate = a 1,2-diacyl-sn-glycero-3-phospho-(1'-sn-glycero-3'-phosphate) + CMP + H(+)
- PgpA, Phosphatidylglycerophosphatase A (COG1267; EC 3.1.3.27): RSKD131_RS05425 (WP_002719972.1, 165 aa)
  a 1,2-diacyl-sn-glycero-3-phospho-(1'-sn-glycero-3'-phosphate) + H2O = a 1,2-diacyl-sn-glycero-3-phospho-(1'-sn-glycerol) + phosphate
- PgpB, Membrane-associated phospholipid phosphatase (COG0671; EC 3.1.3.27): RSKD131_RS06920 (WP_041669513.1, 256 aa)
  a 1,2-diacyl-sn-glycero-3-phospho-(1'-sn-glycero-3'-phosphate) + H2O = a 1,2-diacyl-sn-glycero-3-phospho-(1'-sn-glycerol) + phosphate
Not found in this genome: PlsB (COG2937)
